Lysine biosynthesis - Prochlorococcus sp. MIT 0604
KEGG pathway prc00300
Organism: Prochlorococcus sp. MIT 0604 (Prokaryotes > Bacteria > Cyanobacteriota > Prochlorococcus)
Genes are placed on KEGG's reference pathway by orthology. The organism may not use every step.
Class: Metabolism > Amino acid metabolism

Lysine biosynthesis, DAP aminotransferase pathway, aspartate => lysine (module M00527, complete in this genome):
(1) L-Aspartate => 4-Phospho-L-aspartate. ATP + L-Aspartate <=> ADP + 4-Phospho-L-aspartate (R00480, EC 2.7.2.4). Catalysed by aspartate kinase: EW14_2016.
(2) 4-Phospho-L-aspartate => L-Aspartate 4-semialdehyde. L-Aspartate 4-semialdehyde + Orthophosphate + NADP+ <=> 4-Phospho-L-aspartate + NADPH + H+ (R02291, EC 1.2.1.11). Catalysed by aspartate-semialdehyde dehydrogenase: EW14_2022.
(3) L-Aspartate 4-semialdehyde => (2S,4S)-4-Hydroxy-2,3,4,5-tetrahydrodipicolinate. L-Aspartate 4-semialdehyde + Pyruvate <=> (2S,4S)-4-Hydroxy-2,3,4,5-tetrahydrodipicolinate + H2O (R10147, EC 4.3.3.7). Catalysed by 4-hydroxy-tetrahydrodipicolinate synthase: EW14_2021.
(4) (2S,4S)-4-Hydroxy-2,3,4,5-tetrahydrodipicolinate => 2,3,4,5-Tetrahydrodipicolinate. 2,3,4,5-Tetrahydrodipicolinate + NAD+ + H2O <=> (2S,4S)-4-Hydroxy-2,3,4,5-tetrahydrodipicolinate + NADH + H+ (R04198, EC 1.17.1.8). Catalysed by 4-hydroxy-tetrahydrodipicolinate reductase: EW14_1071. Alternatively: 2,3,4,5-Tetrahydrodipicolinate + NADP+ + H2O <=> (2S,4S)-4-Hydroxy-2,3,4,5-tetrahydrodipicolinate + NADPH + H+ (R04199, EC 1.17.1.8). Catalysed by 4-hydroxy-tetrahydrodipicolinate reductase: EW14_1071.
(5) 2,3,4,5-Tetrahydrodipicolinate <=> LL-2,6-Diaminoheptanedioate. LL-2,6-Diaminoheptanedioate + 2-Oxoglutarate <=> 2,3,4,5-Tetrahydrodipicolinate + L-Glutamate + H2O (R07613, EC 2.6.1.83). Catalysed by LL-diaminopimelate aminotransferase: EW14_1839.
(6) LL-2,6-Diaminoheptanedioate <=> meso-2,6-Diaminoheptanedioate (R02735, EC 5.1.1.7). Catalysed by diaminopimelate epimerase: EW14_1004.
(7) meso-2,6-Diaminoheptanedioate => L-Lysine. meso-2,6-Diaminoheptanedioate <=> L-Lysine + CO2 (R00451, EC 4.1.1.20). Catalysed by diaminopimelate decarboxylase: EW14_1230.

Further reactions:
* N-Succinyl-2-L-amino-6-oxoheptanedioate <=> N-Succinyl-LL-2,6-diaminoheptanedioate. N-Succinyl-LL-2,6-diaminoheptanedioate + 2-Oxoglutarate <=> N-Succinyl-2-L-amino-6-oxoheptanedioate + L-Glutamate (R04475, EC 2.6.1.17). Catalysed by acetylornithine/N-succinyldiaminopimelate aminotransferase: EW14_1603.
* meso-2,6-Diaminoheptanedioate => UDP-N-acetylmuramoyl-L-alanyl-gamma-D-glutamyl-meso-2,6-diaminopimelate. ATP + UDP-N-acetylmuramoyl-L-alanyl-D-glutamate + meso-2,6-Diaminoheptanedioate <=> ADP + Orthophosphate + UDP-N-acetylmuramoyl-L-alanyl-gamma-D-glutamyl-meso-2,6-diaminopimelate (R02788, EC 6.3.2.13). Catalysed by UDP-N-acetylmuramoyl-L-alanyl-D-glutamate--2,6-diaminopimelate ligase: EW14_0450.
* UDP-N-acetylmuramoyl-L-alanyl-gamma-D-glutamyl-meso-2,6-diaminopimelate => UDP-N-acetylmuramoyl-L-alanyl-D-glutamyl-6-carboxy-L-lysyl-D-alanyl-D-alanine. ATP + UDP-N-acetylmuramoyl-L-alanyl-gamma-D-glutamyl-meso-2,6-diaminopimelate + D-Alanyl-D-alanine <=> ADP + Orthophosphate + UDP-N-acetylmuramoyl-L-alanyl-D-glutamyl-6-carboxy-L-lysyl-D-alanyl-D-alanine (R04617, EC 6.3.2.10). Catalysed by UDP-N-acetylmuramoyl-tripeptide--D-alanyl-D-alanine ligase: EW14_0655.
* L-Homoserine <=> L-Aspartate 4-semialdehyde. L-Homoserine + NAD+ <=> L-Aspartate 4-semialdehyde + NADH + H+ (R01773, EC 1.1.1.3). Catalysed by homoserine dehydrogenase: EW14_1190.
* L-Homoserine <=> L-Aspartate 4-semialdehyde. L-Homoserine + NADP+ <=> L-Aspartate 4-semialdehyde + NADPH + H+ (R01775, EC 1.1.1.3). Catalysed by homoserine dehydrogenase: EW14_1190.

Modules complete in this genome:
* Lysine biosynthesis, DAP aminotransferase pathway, aspartate => lysine (M00527)
